Tetrahydrofolate biosynthesis in Sphingobium xenophagum

Class: Cofactor biosynthesis. Proteins placed by automatic annotation (unreviewed entries).

Sub-pathway: 2-amino-4-hydroxy-6-hydroxymethyl-7,8-dihydropteridine diphosphate from 7,8-dihydroneopterin triphosphate
Step 3 of 4: dihydroneopterin aldolase (EC 4.1.2.25). Genes: MBESOW_P0253 (A0A401IX77)
  7,8-dihydroneopterin = 6-hydroxymethyl-7,8-dihydropterin + glycolaldehyde [RHEA:10540]

Sub-pathway: 7,8-dihydrofolate from 2-amino-4-hydroxy-6-hydroxymethyl-7,8-dihydropteridine diphosphate and 4-aminobenzoate
Step 2 of 2: tetrahydrofolate synthase (EC 6.3.2.17). Genes: MBESOW_P2650 (A0A401J490)
  (6S)-5,6,7,8-tetrahydrofolyl-(gamma-L-Glu)(n) + L-glutamate + ATP = (6S)-5,6,7,8-tetrahydrofolyl-(gamma-L-Glu)(n+1) + ADP + phosphate + H(+) [RHEA:10580]

Sub-pathway: 5,6,7,8-tetrahydrofolate from 7,8-dihydrofolate
Step 1 of 1: dihydrofolate reductase (EC 1.5.1.3). Genes: MBESOW_P1576 (A0A401J130)
  (6S)-5,6,7,8-tetrahydrofolate + NADP(+) = 7,8-dihydrofolate + NADPH + H(+) [RHEA:15009]

Not placed at a step:
Other members. Genes: MBESOW_P1813 (A0A401J1Q0)
